A KEGG organism pathway
Organism: Agromyces intestinalis (Prokaryotes > Bacteria > Actinomycetota > Agromyces)
Projected from a reference pathway through KEGG orthologs, so not all of it need apply to this organism.
Only part of this genome's gene assignments is listed here.

[Reaction sequence 1 (genes listed for only part of it)]
1. Decaprenol phosphate + UDP-N-acetyl-D-glucosamine => GlcNAc-pyrophosphoryldecaprenol. Reaction R12075.
2. GlcNAc-pyrophosphoryldecaprenol + dTDP-L-rhamnose => Rhamnosyl-N-acetyl-glucosaminyl-decaprenyl diphosphate. Reaction R12077.
3. Rhamnosyl-N-acetyl-glucosaminyl-decaprenyl diphosphate + UDP-alpha-D-galactofuranose => Glycolipid 3. UDP-alpha-D-galactofuranose + Rhamnosyl-N-acetyl-glucosaminyl-decaprenyl diphosphate <=> UDP + Glycolipid 3 (R12078, EC 2.4.1.287). Catalysed by rhamnopyranosyl-N-acetylglucosaminyl-diphospho-decaprenol beta-1,3/1,4-galactofuranosyltransferase: FLP10_03385.
4. Glycolipid 3 => Glycolipid 4. UDP-alpha-D-galactofuranose + Glycolipid 3 <=> UDP + Glycolipid 4 (R12079, EC 2.4.1.287). Catalysed by rhamnopyranosyl-N-acetylglucosaminyl-diphospho-decaprenol beta-1,3/1,4-galactofuranosyltransferase: FLP10_03385.
5. Glycolipid 4 => Glycolipid 5. UDP-alpha-D-galactofuranose + Glycolipid 4 <=> UDP + Glycolipid 5 (R12080, EC 2.4.1.288). Catalysed by galactofuranosylgalactofuranosylrhamnosyl-N-acetylglucosaminyl-diphospho-decaprenol beta-1,5/1,6-galactofuranosyltransferase: FLP10_03245.

The pathway described above: Arabinogalactan biosynthesis - Mycobacterium - Agromyces intestinalis
KEGG pathway ail00572
Class: Metabolism > Glycan biosynthesis and metabolism
